Bacterial secretion system - Flavihumibacter rivuli
KEGG pathway flv03070
Organism: Flavihumibacter rivuli (Prokaryotes > Bacteria > Bacteroidota > Flavihumibacter)
Derived from the reference map by orthology, which does not show that the pathway is active here.
Only part of this genome's gene assignments is listed here.
Class: Environmental Information Processing > Membrane transport

Genes:
* secA (KJS94_00240): preprotein translocase subunit SecA [K03070; EC 7.4.2.8]
* secE (KJS94_08060): preprotein translocase subunit SecE [K03073]
* secG (KJS94_06745): preprotein translocase subunit SecG [K03075]
* secY (KJS94_07350): preprotein translocase subunit SecY [K03076]
* ffh (KJS94_09310): signal recognition particle subunit SRP54 [K03106; EC 3.6.5.4]
* ftsY (KJS94_06500): fused signal recognition particle receptor [K03110]
* tatC (KJS94_13875): sec-independent protein translocase protein TatC [K03118]
* yajC (KJS94_07085): preprotein translocase subunit YajC [K03210]
* yidC (KJS94_07650): YidC/Oxa1 family membrane protein insertase [K03217]
* secDF (KJS94_07110): SecD/SecF fusion protein [K12257]
* KJS94_13515: TolC family protein [K12340]
